Vesicle trafficking > exocytic trafficking > Exocyst complex > component SEC3
Hordeum vulgare, MapMan bin assignment (PLAZA 5.0)

Identifier: 22.5.1.2
Parent bin: Vesicle trafficking > exocytic trafficking > Exocyst complex

Genes assigned to this bin (2):
- Horvu_MOREX_4H01G076400
- Horvu_MOREX_4H01G091600
